# LIX1L
Organism: Homo sapiens

Predicted complexes listed under this subunit:
LIX1L, CAPNS2 [hu.MAP, hu.MAP2]